RNA biosynthesis > RNA polymerase II-dependent transcription > transcription initiation > TFIIh basal transcription factor complex > CAK kinase module > catalytic kinase component CDKD
Cucumis sativus, MapMan bin assignment (MapMan store resource 536)

Identifier: 15.3.3.5.2.2
Parent bin: RNA biosynthesis > RNA polymerase II-dependent transcription > transcription initiation > TFIIh basal transcription factor complex > CAK kinase module

Genes assigned to this bin (1):
- csav3_1g004160
